AGORA2 Escherichia coli ERR2221250: Galactose metabolism
Organism: Escherichia coli ERR2221250
11 reactions and 13 genes.

- D-Galactonate => 2-Dehydro-3-deoxy-D-galactonate + H2O in the cytosol. galactonate dehydratase (EC 4.2.1.6), encoded by ERR2221250.contigs.RAST.CDS.1970.
- 2-Dehydro-3-deoxy-D-galactonate + ATP => 2-Dehydro-3-deoxy-D-galactonate 6-phosphate + ADP + H+ in the cytosol. 2-dehydro-3-deoxygalactonokinase (EC 2.7.1.58), encoded by ERR2221250.contigs.RAST.CDS.1968 or ERR2221250.contigs.RAST.CDS.969.
- 2-Dehydro-3-deoxy-D-galactonate 6-phosphate <=> Glyceraldehyde 3-phosphate + Pyruvate in the cytosol. 2-dehydro-3-deoxy-6-phosphogalactonate aldolase (EC 4.1.2.21), encoded by ERR2221250.contigs.RAST.CDS.968 or ERR2221250.contigs.RAST.CDS.1969.
- D-Tagatose 1,6-biphosphate <=> Dihydroxyacetone phosphate + Glyceraldehyde 3-phosphate in the cytosol. Tagatose-bisphosphate aldolase (EC 4.1.2.40), encoded by ERR2221250.contigs.RAST.CDS.4653.
- Galactitol 1-phosphate + NAD+ <=> H+ + NADH + D-Tagatose 6-phosphate in the cytosol. Galactitol-1-phosphate dehydrogenase (EC 1.1.1.251), encoded by ERR2221250.contigs.RAST.CDS.2782.
- H2O + Lactose => D-Galactose + D-glucose in the cytosol. b-galactosidase (EC 3.2.1.23), encoded by ERR2221250.contigs.RAST.CDS.230.
- ATP + D-Galactose => ADP + D-galactopyranose 1-phosphate + H+ in the cytosol. Galactokinase (EC 2.7.1.6), encoded by ERR2221250.contigs.RAST.CDS.2316.
- D-galactopyranose 1-phosphate + H+ + UTP <=> Diphosphate + UDP-D-galactose(2-) in the cytosol. Galactose-1-Phosphate Uridylyltransferase (EC 2.7.7.10, 2.7.7.64), encoded by ERR2221250.contigs.RAST.CDS.2317.
- UDPglucose <=> UDP-D-galactose(2-) in the cytosol. UDPglucose 4-Epimerase (EC 5.1.3.2), encoded by ERR2221250.contigs.RAST.CDS.2318.
- D-galactopyranose 1-phosphate + UDPglucose <=> D-Glucose 1-phosphate + UDP-D-galactose(2-) in the cytosol. UDPglucose-Hexose-1-Phosphate Uridylyltransferase (EC 2.7.7.12), no gene assigned.
- D-Glucose 1-phosphate + H+ + UTP <=> Diphosphate + UDPglucose in the cytosol. UTP-Glucose-1-Phosphate Uridylyltransferase (EC 2.7.7.9), encoded by ERR2221250.contigs.RAST.CDS.1111 or ERR2221250.contigs.RAST.CDS.57.